Ubiquinone biosynthesis in Kinneretia aquatilis

Class: Cofactor biosynthesis. Proteins placed by automatic annotation (unreviewed entries).

Member: chorismate lyase (EC 4.1.3.40). Genes: ubiC (C1O66_16495, A0A2N8KZR9)
  chorismate = 4-hydroxybenzoate + pyruvate [RHEA:16505]
Member: 4-hydroxybenzoate polyprenyltransferase (EC 2.5.1.39). Genes: ubiA (C1O66_16535, A0A2N8KZT1)
  all-trans-octaprenyl diphosphate + 4-hydroxybenzoate = 4-hydroxy-3-(all-trans-octaprenyl)benzoate + diphosphate [RHEA:27782]
Member: 2-methoxy-6-polyprenyl-1,4-benzoquinol methylase (EC 2.1.1.201); demethylmenaquinone methyltransferase (EC 2.1.1.163). Genes: ubiE (C1O66_09100, A0A2N8KW18)
  a 2-methoxy-6-(all-trans-polyprenyl)benzene-1,4-diol + S-adenosyl-L-methionine = a 5-methoxy-2-methyl-3-(all-trans-polyprenyl)benzene-1,4-diol + S-adenosyl-L-homocysteine + H(+) [RHEA:28286]
  a 2-demethylmenaquinol + S-adenosyl-L-methionine = a menaquinol + S-adenosyl-L-homocysteine + H(+) [RHEA:42640]
Member: 3-demethylubiquinol 3-O-methyltransferase (EC 2.1.1.64); 2-polyprenyl-6-hydroxyphenol methylase (EC 2.1.1.222). Genes: ubiG (C1O66_22485, A0A2N8KSM5)
  a 3-demethylubiquinol + S-adenosyl-L-methionine = a ubiquinol + S-adenosyl-L-homocysteine + H(+) [RHEA:44380]
  a 3-(all-trans-polyprenyl)benzene-1,2-diol + S-adenosyl-L-methionine = a 2-methoxy-6-(all-trans-polyprenyl)phenol + S-adenosyl-L-homocysteine + H(+) [RHEA:31411]
Member: 3-demethoxyubiquinol 3-hydroxylase (EC 1.14.99.60). Genes: coq7 (C1O66_01045, A0A2N8L416)
  a 5-methoxy-2-methyl-3-(all-trans-polyprenyl)benzene-1,4-diol + AH2 + O2 = a 3-demethylubiquinol + A + H2O [RHEA:50908]
Other members. Genes: C1O66_21690 (A0A2N8KS73), ubiB (C1O66_08945, A0A2N8KW09), C1O66_13575 (A0A2N8KYA1)
